# Porphyrin metabolism - Bufo bufo (common toad)
KEGG pathway bbuf00860
Organism: Bufo bufo (common toad) (Eukaryotes > Animals > Amphibians > Anura)
The steps and any description are KEGG's general ones. This genome's genes are matched to them by orthology.
Class: Metabolism > Metabolism of cofactors and vitamins

Porphyrins are a group of chemical compounds with the backbone ring structure consisting of four linked pyrrole units. Metal complexes of porphyrins, as well as those of corrinoids with the one-carbon shorter ring structure, play important biological roles. They include iron-containing heme, magnesium-containing chlorophyll, nickel-containing coenzyme F430 and cobalt-containing cobamide (such as vitamin B12 coenzyme) as shown in this map.

Heme biosynthesis, animals and fungi, glycine => heme (module M00868, complete in this genome):
1) Glycine => 5-Aminolevulinate. Succinyl-CoA + Glycine <=> 5-Aminolevulinate + CoA + CO2 (R00830, EC 2.3.1.37). Catalysed by 5-aminolevulinate synthase: 120977249, ALAS1 (120979620).
2) 5-Aminolevulinate => Porphobilinogen. 2 5-Aminolevulinate <=> Porphobilinogen + 2 H2O (R00036, EC 4.2.1.24). Catalysed by porphobilinogen synthase: ALAD (120977265).
3) Porphobilinogen => Hydroxymethylbilane. 4 Porphobilinogen + H2O <=> Hydroxymethylbilane + 4 Ammonia (R00084, EC 2.5.1.61). Catalysed by hydroxymethylbilane synthase: HMBS (120995570).
4) Hydroxymethylbilane => Uroporphyrinogen III. Hydroxymethylbilane <=> Uroporphyrinogen III + H2O (R03165, EC 4.2.1.75). Catalysed by uroporphyrinogen-III synthase: UROS (121005172).
5) Uroporphyrinogen III => Coproporphyrinogen III. Uroporphyrinogen III <=> Coproporphyrinogen III + 4 CO2 (R03197, EC 4.1.1.37). Catalysed by uroporphyrinogen decarboxylase: UROD (120979432).
6) Coproporphyrinogen III => Protoporphyrinogen IX. Coproporphyrinogen III + Oxygen <=> Protoporphyrinogen IX + 2 CO2 + 2 H2O (R03220, EC 1.3.3.3). Catalysed by coproporphyrinogen III oxidase: CPOX (120994599).
7) Protoporphyrinogen IX => Protoporphyrin. Protoporphyrinogen IX + 3 Oxygen <=> Protoporphyrin + 3 Hydrogen peroxide (R03222, EC 1.3.3.4). Catalysed by protoporphyrinogen/coproporphyrinogen III oxidase: PPOX (120982417).
8) Protoporphyrin => Heme. Protoporphyrin + Fe2+ <=> Heme + 2 H+ (R00310, EC 4.98.1.1). Catalysed by protoporphyrin/coproporphyrin ferrochelatase: FECH (120992217).

Heme biosynthesis, bacteria, glutamyl-tRNA => coproporphyrin III => heme (module M00926, partly present):
1) L-Glutamyl-tRNA(Glu) => (S)-4-Amino-5-oxopentanoate. Reaction R04109. No gene is listed for this step.
2) (S)-4-Amino-5-oxopentanoate => 5-Aminolevulinate. Reaction R02272. No gene is listed for this step.
3) 5-Aminolevulinate => Porphobilinogen. Reaction R00036 (ALAD), as in step 2 of module M00868.
4) Porphobilinogen => Hydroxymethylbilane. Reaction R00084 (HMBS), as in step 3 of module M00868.
5) Hydroxymethylbilane => Uroporphyrinogen III. Reaction R03165 (UROS), as in step 4 of module M00868.
6) Uroporphyrinogen III => Coproporphyrinogen III. Reaction R03197 (UROD), as in step 5 of module M00868.
7) Coproporphyrinogen III => Coproporphyrin III. Coproporphyrinogen III + 3 Oxygen <=> Coproporphyrin III + 3 Hydrogen peroxide (R04178, EC 1.3.3.15). Catalysed by protoporphyrinogen/coproporphyrinogen III oxidase: PPOX.
8) Coproporphyrin III => Fe-coproporphyrin III. Fe-coproporphyrin III + 2 H+ <=> Coproporphyrin III + Fe2+ (R11329, EC 4.99.1.9). Catalysed by protoporphyrin/coproporphyrin ferrochelatase: FECH.
9) Fe-coproporphyrin III => Heme. Reaction R11522. No gene is listed for this step.

Further reactions:
  L-Glutamate => L-Glutamyl-tRNA(Glu). tRNA(Glu) + L-Glutamate + ATP <=> L-Glutamyl-tRNA(Glu) + Diphosphate + AMP (R05578, EC 6.1.1.17). Catalysed by glutamyl-tRNA synthetase: EARS2 (121007968); bifunctional glutamyl/prolyl-tRNA synthetase: EPRS1 (120999517).
  Uroporphyrinogen I => Coproporphyrinogen I. Uroporphyrinogen I <=> Coproporphyrinogen I + 4 CO2 (R04972, EC 4.1.1.37). Catalysed by uroporphyrinogen decarboxylase: UROD.
  Heme <=> Biliverdin + Fe2+. Heme + 3 [Reduced NADPH---hemoprotein reductase] + 3 Oxygen <=> Biliverdin + CO + Fe2+ + 3 [Oxidized NADPH---hemoprotein reductase] + 3 H2O (R00311, EC 1.14.14.18). Catalysed by heme oxygenase 2: HMOX2 (121007432).
  Fe2+ => Fe3+. Oxygen + 4 Fe2+ + 4 H+ <=> 4 Fe3+ + 2 H2O (R00078, EC 1.16.3.1). Catalysed by ferritin heavy chain: FTH1 (120981180), 121001941, 121001950, 121001967, 121001975, 121001994; ceruloplasmin: CP (120997766); hephaestin: HEPHL1 (120996431); frataxin: FXN (120991520).
  Biliverdin => Bilirubin. Bilirubin + NAD+ <=> Biliverdin + NADH + H+ (R02391, EC 1.3.1.24). Catalysed by biliverdin reductase: BLVRA (121001623); biliverdin reductase / flavin reductase: BLVRB (120977966).
  Bilirubin => Bilirubin beta-diglucuronide. 2 UDP-glucuronate + Bilirubin <=> 2 UDP + Bilirubin beta-diglucuronide (R02389, EC 2.4.1.17). Catalysed by glucuronosyltransferase: 120989703, 120990958, 121008996.
  Bilirubin beta-diglucuronide => D-Urobilinogen. Bilirubin beta-diglucuronide + 2 H2O + 3 Reduced acceptor <=> D-Urobilinogen + 2 D-Glucuronate + 3 Acceptor (R04979, EC 3.2.1.31). Catalysed by beta-glucuronidase: GUSB (120995517).
  Biliverdin => Bilirubin. Bilirubin + NADP+ <=> Biliverdin + NADPH + H+ (R02393, EC 1.3.1.24). Catalysed by biliverdin reductase: BLVRA; biliverdin reductase / flavin reductase: BLVRB.
  Heme => Cytochrome c. Cytochrome c <=> Apocytochrome c + Heme (R02480, EC 4.4.1.17). Catalysed by cytochrome c heme-lyase: 120978472.
  Heme => Heme O. Heme + H2O + trans,trans-Farnesyl diphosphate <=> Heme O + Diphosphate (R07411, EC 2.5.1.141). Catalysed by heme o synthase: 121003659.
  Heme O => Heme A. Heme O + H2O + 2 Acceptor <=> Heme A + 2 Reduced acceptor (R07412, EC 1.17.99.9). Catalysed by heme a synthase: COX15 (121005878).

Modules complete in this genome:
  Heme biosynthesis, animals and fungi, glycine => heme (M00868)
